L-histidine biosynthesis in Arthrobacter yangruifuii

Class: Amino-acid biosynthesis. Proteins placed by automatic annotation (unreviewed entries).

Sub-pathway: L-histidine from 5-phospho-alpha-D-ribose 1-diphosphate
Step 1 of 9: ATP phosphoribosyltransferase (EC 2.4.2.17). Genes: hisG (GD627_09530, A0A5N6MI31)
  1-(5-phospho-beta-D-ribosyl)-ATP + diphosphate = 5-phospho-alpha-D-ribose 1-diphosphate + ATP [RHEA:18473]
Step 2 of 9: phosphoribosyl-ATP diphosphatase (EC 3.6.1.31). Genes: hisE (GD627_09535, A0A5N6MH75)
  1-(5-phospho-beta-D-ribosyl)-ATP + H2O = 1-(5-phospho-beta-D-ribosyl)-5'-AMP + diphosphate + H(+) [RHEA:22828]
Step 3 of 9: phosphoribosyl-AMP cyclohydrolase (EC 3.5.4.19); phosphoribosyl-ATP diphosphatase (EC 3.6.1.31). Genes: hisI (GD627_09440, A0A5N6MHJ2)
  1-(5-phospho-beta-D-ribosyl)-5'-AMP + H2O = 1-(5-phospho-beta-D-ribosyl)-5-[(5-phospho-beta-D-ribosylamino)methylideneamino]imidazole-4-carboxamide [RHEA:20049]
  1-(5-phospho-beta-D-ribosyl)-ATP + H2O = 1-(5-phospho-beta-D-ribosyl)-5'-AMP + diphosphate + H(+) [RHEA:22828]
Step 4 of 9: 1-(5-phosphoribosyl)-5-[(5-phosphoribosylamino)methylideneamino]imidazole-4-carboxamide isomerase (EC 5.3.1.16). Genes: priA (GD627_14310, A0A5N6MGQ5)
  1-(5-phospho-beta-D-ribosyl)-5-[(5-phospho-beta-D-ribosylamino)methylideneamino]imidazole-4-carboxamide = 5-[(5-phospho-1-deoxy-D-ribulos-1-ylimino)methylamino]-1-(5-phospho-beta-D-ribosyl)imidazole-4-carboxamide [RHEA:15469]
Step 5 of 9: imidazole glycerol-phosphate synthase (EC 4.3.2.10). Genes: hisF (GD627_09525, A0A5N6MHS4)
  5-[(5-phospho-1-deoxy-D-ribulos-1-ylimino)methylamino]-1-(5-phospho-beta-D-ribosyl)imidazole-4-carboxamide + L-glutamine = D-erythro-1-(imidazol-4-yl)glycerol 3-phosphate + 5-amino-1-(5-phospho-beta-D-ribosyl)imidazole-4-carboxamide + L-glutamate + H(+) [RHEA:24793]
Step 5 of 9: imidazole glycerol-phosphate synthase (EC 4.3.2.10); glutaminase (EC 3.5.1.2). Genes: hisH (GD627_14305, A0A5N6MG34)
  5-[(5-phospho-1-deoxy-D-ribulos-1-ylimino)methylamino]-1-(5-phospho-beta-D-ribosyl)imidazole-4-carboxamide + L-glutamine = D-erythro-1-(imidazol-4-yl)glycerol 3-phosphate + 5-amino-1-(5-phospho-beta-D-ribosyl)imidazole-4-carboxamide + L-glutamate + H(+) [RHEA:24793]
  L-glutamine + H2O = L-glutamate + NH4(+) [RHEA:15889]
Step 6 of 9: imidazoleglycerol-phosphate dehydratase (EC 4.2.1.19). Genes: hisB (GD627_14300, A0A5N6MG66)
  D-erythro-1-(imidazol-4-yl)glycerol 3-phosphate = 3-(imidazol-4-yl)-2-oxopropyl phosphate + H2O [RHEA:11040]
Step 7 of 9: histidinol-phosphate transaminase (EC 2.6.1.9). Genes: hisC (GD627_14295, A0A5N6MGY3)
  L-histidinol phosphate + 2-oxoglutarate = 3-(imidazol-4-yl)-2-oxopropyl phosphate + L-glutamate [RHEA:23744]
Step 8 of 9: histidinol-phosphatase (EC 3.1.3.15). Genes: hisN (GD627_05890, A0A5N6MUS5)
  L-histidinol phosphate + H2O = L-histidinol + phosphate [RHEA:14465]
Step 9 of 9: histidinol dehydrogenase (EC 1.1.1.23). Genes: hisD (GD627_10585, A0A5N6MIE0)
  L-histidinol + 2 NAD(+) + H2O = L-histidine + 2 NADH + 3 H(+) [RHEA:20641]
